Protein biosynthesis > ribosome biogenesis > large ribosomal subunit (LSU) > LSU proteome > component RPL13a
Magnolia biondii, MapMan bin assignment (PLAZA 5.0)

Identifier: 17.1.2.1.14
Parent bin: Protein biosynthesis > ribosome biogenesis > large ribosomal subunit (LSU) > LSU proteome

Genes assigned to this bin (3):
- MBI05_g00395_MAGBIO
- MBI05_g35444_MAGBIO
- MBI02_g36597_MAGBIO
